EMBL GEMs Actinomyces hordeovulneris DSM 20732: Murein Biosynthesis
Organism: Actinomyces hordeovulneris DSM 20732
5 reactions and 4 genes.
The model file names no subsystems; reactions are grouped by the subsystem or pathway that their identifiers have in BiGG, VMH, KEGG or MetaCyc, so a group may be only a fragment of its pathway.

- 2 Undecaprenyl-diphospho-N-acetylmuramoyl-(N-acetylglucosamine)-L-ala-D-glu-meso-2,6-diaminopimeloyl-D-ala-D-ala [cytosol] → 2 H+ [cytosol] + 2 Undecaprenyl diphosphate [cytosol] + Two linked disacharide pentapeptide murein units (uncrosslinked, middle of chain) [periplasm]. Murein polymerizing transglycosylase, encoded by WP_073824508.1 or WP_073825198.1.
- Two linked disacharide pentapeptide murein units (uncrosslinked, middle of chain) → D-Alanine + Two disacharide linked murein units, pentapeptide crosslinked tetrapeptide (A2pm->D-ala) (middle of chain) in the periplasm. Murein crosslinking transpeptidase 1A:(A2pm->D-ala) (periplasm), encoded by WP_073825138.1.
- H2O + Two disacharide linked murein units, pentapeptide crosslinked tetrapeptide (A2pm->D-ala) (middle of chain) → D-Alanine + Two disacharide linked murein units, tetrapeptide corsslinked tetrapeptide (A2pm->D-ala) (middle of chain) in the periplasm. Murein D,D-carboxypeptidase (murein5px4p) (periplasm) (EC 3.4.16.4), encoded by WP_084542503.1.
- H2O + Two linked disacharide pentapeptide murein units (uncrosslinked, middle of chain) → D-Alanine + Two linked disacharide pentapeptide and tetrapeptide murein units (uncrosslinked, middle of chain) in the periplasm. Murein D,D-carboxypeptidase (murein5p5p) (periplasm) (EC 3.4.16.4), encoded by WP_084542503.1.
- H2O + Two linked disacharide pentapeptide and tetrapeptide murein units (uncrosslinked, middle of chain) → D-Alanine + Two linked disacharide tetrapeptide murein units (uncrosslinked, middle of chain) in the periplasm. Murein D,D-carboxypeptidase (murein5p4p) (periplasm) (EC 3.4.16.4), encoded by WP_084542503.1.